One subsystem of Chlorella Ohadii GEM (fayazsoleymani/c_ohadii_GEM), a genome-scale metabolic model of Chlorella ohadii: 5 reactions and 4 genes.

1. 10-formyltetrahydrofolate hydrolase;formyltetrahydrofolate deformylase, EC 3.5.1.10
   FORMYL-THF-GLU-N + H2O -> H+ + THF-GLU-N + formate  (mitochondrion)
   Genes: KAI7842471.1
   KEGG R00944

2. methenyltetrahydrofolate cyclohydrolase;methenyl tetrahydrofolate cyclohydrolase;5,10-methenyl-tetrahydropteroyl-[gamma-Glu] 5-hydrolase (decyclizing);5,10-methenyltetrahydrofolate 5-hydrolase (decyclizing)
   H+ + FORMYL-THF-GLU-N -> 5-10-METHENYL-THF-GLU-N + H2O  (cytoplasm)
   Genes: KAI7838192.1 and KAI7845704.1

3. NADP-dependent methylenetetrahydrofolate dehydrogenase;NADP+-dependent methylenetetrahydrofolate dehydrogenase;NADP-dependent methylene tetrahydrofolate dehydrogenase;5,10-methylenetetrahydrofolate:NADP+ oxidoreductase
   5-10-METHENYL-THF-GLU-N + NADPH -> METHYLENE-THF-GLU-N + NADP+  (cytoplasm)
   Genes: KAI7838192.1 and KAI7845704.1

4. methenyltetrahydrofolate cyclohydrolase;methenyl tetrahydrofolate cyclohydrolase;5,10-methenyl-tetrahydropteroyl-[gamma-Glu] 5-hydrolase (decyclizing);5,10-methenyltetrahydrofolate 5-hydrolase (decyclizing)_mitochondrion
   FORMYL-THF-GLU-N + H+ -> H2O + 5-10-METHENYL-THF-GLU-N  (mitochondrion)
   Genes: KAI7845206.1

5. NADP-dependent methylenetetrahydrofolate dehydrogenase;NADP+-dependent methylenetetrahydrofolate dehydrogenase;NADP-dependent methylene tetrahydrofolate dehydrogenase;5,10-methylenetetrahydrofolate:NADP+ oxidoreductase_mitochondrion
   NADPH + 5-10-METHENYL-THF-GLU-N -> NADP+ + METHYLENE-THF-GLU-N  (mitochondrion)
   Genes: KAI7845206.1

Subsystem: formaldehyde oxidation VII (THF pathway)